(R)-pantothenate biosynthesis in Flavobacterium cyanobacteriorum

Class: Cofactor biosynthesis. Proteins placed by automatic annotation (unreviewed entries).

Sub-pathway: (R)-pantoate from 3-methyl-2-oxobutanoate
Step 1 of 2: 3-methyl-2-oxobutanoate hydroxymethyltransferase (EC 2.1.2.11). Genes: panB (CHU92_10120, A0A255Z5H5)
  (6R)-5,10-methylene-5,6,7,8-tetrahydrofolate + 3-methyl-2-oxobutanoate + H2O = 2-dehydropantoate + (6S)-5,6,7,8-tetrahydrofolate [RHEA:11824]

Sub-pathway: beta-alanine from L-aspartate
Step 1 of 1: aspartate 1-decarboxylase (EC 4.1.1.11). Genes: panD (CHU92_11155, A0A255Z0Y3)
  L-aspartate + H(+) = beta-alanine + CO2 [RHEA:19497]

Sub-pathway: (R)-pantothenate from (R)-pantoate and beta-alanine
Step 1 of 1: pantoate--beta-alanine ligase (AMP-forming) (EC 6.3.2.1). Genes: panC (CHU92_11160, A0A255Z134)
  (R)-pantoate + beta-alanine + ATP = (R)-pantothenate + AMP + diphosphate + H(+) [RHEA:10912]
